Histidine metabolism - Rhodobacter xanthinilyticus
KEGG pathway rhp00340
Organism: Rhodobacter xanthinilyticus (Prokaryotes > Bacteria > Alphaproteobacteria > Rhodobacter)
Genes are placed on KEGG's reference pathway by orthology. The organism may not use every step.
Class: Metabolism > Amino acid metabolism

Histidine biosynthesis, PRPP => histidine (module M00026, partly present)
1. 5-Phospho-alpha-D-ribose 1-diphosphate <=> 1-(5-Phospho-D-ribosyl)-ATP. 1-(5-Phospho-D-ribosyl)-ATP + Diphosphate <=> ATP + 5-Phospho-alpha-D-ribose 1-diphosphate (R01071, EC 2.4.2.17). Catalysed by ATP phosphoribosyltransferase: LPB142_04465; ATP phosphoribosyltransferase regulatory subunit: LPB142_04460.
2. 1-(5-Phospho-D-ribosyl)-ATP => Phosphoribosyl-AMP. 1-(5-Phospho-D-ribosyl)-ATP + H2O <=> Phosphoribosyl-AMP + Diphosphate (R04035, EC 3.6.1.31). Catalysed by phosphoribosyl-ATP pyrophosphohydrolase: LPB142_13050.
3. Phosphoribosyl-AMP => 5-(5-Phospho-D-ribosylaminoformimino)-1-(5-phosphoribosyl)-imidazole-4-carboxamide. Phosphoribosyl-AMP + H2O <=> 5-(5-Phospho-D-ribosylaminoformimino)-1-(5-phosphoribosyl)-imidazole-4-carboxamide (R04037, EC 3.5.4.19). Catalysed by phosphoribosyl-AMP cyclohydrolase: LPB142_10045.
4. 5-(5-Phospho-D-ribosylaminoformimino)-1-(5-phosphoribosyl)-imidazole-4-carboxamide <=> N-(5'-Phospho-D-1'-ribulosylformimino)-5-amino-1-(5''-phospho-D-ribosyl)-4-imidazolecarboxamide (R04640, EC 5.3.1.16). Catalysed by phosphoribosylformimino-5-aminoimidazole carboxamide ribotide isomerase: LPB142_13040.
5. N-(5'-Phospho-D-1'-ribulosylformimino)-5-amino-1-(5''-phospho-D-ribosyl)-4-imidazolecarboxamide => D-erythro-1-(Imidazol-4-yl)glycerol 3-phosphate. N-(5'-Phospho-D-1'-ribulosylformimino)-5-amino-1-(5''-phospho-D-ribosyl)-4-imidazolecarboxamide + L-Glutamine <=> D-erythro-1-(Imidazol-4-yl)glycerol 3-phosphate + 1-(5'-Phosphoribosyl)-5-amino-4-imidazolecarboxamide + L-Glutamate (R04558, EC 4.3.2.10). Catalysed by imidazole glycerol-phosphate synthase subunit HisF: LPB142_13045; imidazole glycerol-phosphate synthase subunit HisH: LPB142_13030.
6. D-erythro-1-(Imidazol-4-yl)glycerol 3-phosphate => 3-(Imidazol-4-yl)-2-oxopropyl phosphate. D-erythro-1-(Imidazol-4-yl)glycerol 3-phosphate <=> 3-(Imidazol-4-yl)-2-oxopropyl phosphate + H2O (R03457, EC 4.2.1.19). Catalysed by imidazoleglycerol-phosphate dehydratase: LPB142_13025.
7. 3-(Imidazol-4-yl)-2-oxopropyl phosphate <=> L-Histidinol phosphate. L-Histidinol phosphate + 2-Oxoglutarate <=> 3-(Imidazol-4-yl)-2-oxopropyl phosphate + L-Glutamate (R03243, EC 2.6.1.9). Catalysed by histidinol-phosphate aminotransferase: LPB142_05115, LPB142_15220.
8. L-Histidinol phosphate => L-Histidinol. Reaction R03013. No gene is listed for this step.
9. L-Histidinol => L-Histidinal. L-Histidinol + NAD+ <=> L-Histidinal + NADH + H+ (R03012, EC 1.1.1.23). Catalysed by histidinol dehydrogenase: LPB142_04785.
10. L-Histidinal => L-Histidine. L-Histidinal + H2O + NAD+ <=> L-Histidine + NADH + H+ (R01163, EC 1.1.1.23). Catalysed by histidinol dehydrogenase: LPB142_04785.

Further reactions
- L-Glutamate + L-Cysteine => gamma-L-Glutamyl-L-cysteine. ATP + L-Glutamate + L-Cysteine <=> ADP + Orthophosphate + gamma-L-Glutamyl-L-cysteine (R00894, EC 6.3.2.2). Catalysed by glutamate---cysteine ligase: LPB142_02655.
- Imidazole-4-acetaldehyde => Imidazole-4-acetate. Imidazole-4-acetaldehyde + NAD+ + H2O <=> Imidazole-4-acetate + NADH + H+ (R04065, EC 1.2.1.3). Catalysed by aldehyde dehydrogenase (NAD+): LPB142_02080, LPB142_03540, LPB142_07230, LPB142_07835.

Compounds on the reference map, across all species
L-Glutamate; 2-Oxoglutarate; L-Aspartate; 5-Phospho-alpha-D-ribose 1-diphosphate; L-Histidine; Carnosine; Histamine; N-Formimino-L-glutamate; Urocanate; L-Histidinol; N-Formyl-L-aspartate; N-Formyl-L-glutamate; L-Histidinol phosphate; N(pi)-Methyl-L-histidine; beta-Alanyl-N(pi)-methyl-L-histidine; 3-(Imidazol-4-yl)-2-oxopropyl phosphate; L-Histidinal; 1-(5-Phospho-D-ribosyl)-ATP; Phosphoribosyl-AMP; Imidazole-4-acetate; Imidazol-5-yl-pyruvate; N-Formimino-L-aspartate; 4-Imidazolone-5-propanoate; 1-(5-Phosphoribosyl)imidazole-4-acetate; D-erythro-1-(Imidazol-4-yl)glycerol 3-phosphate; 1-(5'-Phosphoribosyl)-5-amino-4-imidazolecarboxamide; 5-(5-Phospho-D-ribosylaminoformimino)-1-(5-phosphoribosyl)-imidazole-4-carboxamide; N-(5'-Phospho-D-1'-ribulosylformimino)-5-amino-1-(5''-phospho-D-ribosyl)-4-imidazolecarboxamide; N-Methylhistamine; Imidazole-4-acetaldehyde; (1-Ribosylimidazole)-4-acetate; 4-Imidazolone-5-acetate; 4-(beta-Acetylaminoethyl)imidazole; Hydantoin-5-propionate; Imidazole lactate; Ergothioneine; Thiourocanic acid; 4-Oxoglutaramate; Hercynine; Methylimidazole acetaldehyde; Methylimidazoleacetic acid; N-Carbamyl-L-glutamate; Isoglutamine; Formylisoglutamine; Dihydrourocanate; S-(Hercyn-2-yl)-L-cysteine S-oxide; gamma-L-Glutamyl-S-(hercyn-2-yl)-L-cysteine S-oxide

Related pathways
- Pentose phosphate pathway; Purine metabolism; Alanine, aspartate and glutamate metabolism
